Pathway: Purine metabolism - Henningerozyma blattae
KEGG pathway tbl00230
Organism: Henningerozyma blattae (Eukaryotes > Fungi > Ascomycetes > Saccharomycetes)
Projected from a reference pathway through KEGG orthologs, so not all of it need apply to this organism.
Class: Metabolism > Nucleotide metabolism

De novo purine biosynthesis, PRPP + glutamine => IMP (module M00048, complete in this genome)
Step 1: 5-Phospho-alpha-D-ribose 1-diphosphate + L-Glutamine => 5-Phosphoribosylamine. 5-Phosphoribosylamine + Diphosphate + L-Glutamate <=> L-Glutamine + 5-Phospho-alpha-D-ribose 1-diphosphate + H2O (R01072, EC 2.4.2.14). Catalysed by amidophosphoribosyltransferase: TBLA0C06990 (TBLA_0C06990).
Step 2: 5-Phosphoribosylamine => 5'-Phosphoribosylglycinamide. ATP + 5-Phosphoribosylamine + Glycine <=> ADP + Orthophosphate + 5'-Phosphoribosylglycinamide (R04144, EC 6.3.4.13). Catalysed by phosphoribosylamine--glycine ligase / phosphoribosylformylglycinamidine cyclo-ligase: TBLA0E00270 (TBLA_0E00270).
Step 3: 5'-Phosphoribosylglycinamide => 5'-Phosphoribosyl-N-formylglycinamide. 10-Formyltetrahydrofolate + 5'-Phosphoribosylglycinamide <=> Tetrahydrofolate + 5'-Phosphoribosyl-N-formylglycinamide (R04325, EC 2.1.2.2). Catalysed by phosphoribosylglycinamide formyltransferase: TBLA0D01740 (TBLA_0D01740).
Step 4: 5'-Phosphoribosyl-N-formylglycinamide => 2-(Formamido)-N1-(5'-phosphoribosyl)acetamidine. ATP + 5'-Phosphoribosyl-N-formylglycinamide + L-Glutamine + H2O <=> ADP + Orthophosphate + 2-(Formamido)-N1-(5'-phosphoribosyl)acetamidine + L-Glutamate (R04463, EC 6.3.5.3). Catalysed by phosphoribosylformylglycinamidine synthase: TBLA0A08250 (TBLA_0A08250).
Step 5: 2-(Formamido)-N1-(5'-phosphoribosyl)acetamidine => Aminoimidazole ribotide. ATP + 2-(Formamido)-N1-(5'-phosphoribosyl)acetamidine <=> ADP + Orthophosphate + Aminoimidazole ribotide (R04208, EC 6.3.3.1). Catalysed by phosphoribosylamine--glycine ligase / phosphoribosylformylglycinamidine cyclo-ligase: TBLA0E00270.
Step 6: Aminoimidazole ribotide => 5-Carboxyamino-1-(5-phospho-D-ribosyl)imidazole. Reaction R07404. No gene is listed for this step.
Step 7: 5-Carboxyamino-1-(5-phospho-D-ribosyl)imidazole <=> 1-(5-Phospho-D-ribosyl)-5-amino-4-imidazolecarboxylate. Reaction R07405. No gene is listed for this step.
  Alternative to steps 6-7: Aminoimidazole ribotide <=> 1-(5-Phospho-D-ribosyl)-5-amino-4-imidazolecarboxylate. 1-(5-Phospho-D-ribosyl)-5-amino-4-imidazolecarboxylate <=> Aminoimidazole ribotide + CO2 (R04209, EC 4.1.1.21). Catalysed by phosphoribosylaminoimidazole carboxylase: TBLA0A02680 (TBLA_0A02680).
Step 8: 1-(5-Phospho-D-ribosyl)-5-amino-4-imidazolecarboxylate <=> 1-(5'-Phosphoribosyl)-5-amino-4-(N-succinocarboxamide)-imidazole. ATP + 1-(5-Phospho-D-ribosyl)-5-amino-4-imidazolecarboxylate + L-Aspartate <=> ADP + Orthophosphate + 1-(5'-Phosphoribosyl)-5-amino-4-(N-succinocarboxamide)-imidazole (R04591, EC 6.3.2.6). Catalysed by phosphoribosylaminoimidazole-succinocarboxamide synthase: TBLA0G00810 (TBLA_0G00810).
Step 9: 1-(5'-Phosphoribosyl)-5-amino-4-(N-succinocarboxamide)-imidazole <=> 1-(5'-Phosphoribosyl)-5-amino-4-imidazolecarboxamide. 1-(5'-Phosphoribosyl)-5-amino-4-(N-succinocarboxamide)-imidazole <=> Fumarate + 1-(5'-Phosphoribosyl)-5-amino-4-imidazolecarboxamide (R04559, EC 4.3.2.2). Catalysed by adenylosuccinate lyase: TBLA0A08320 (TBLA_0A08320).
Step 10: 1-(5'-Phosphoribosyl)-5-amino-4-imidazolecarboxamide => 1-(5'-Phosphoribosyl)-5-formamido-4-imidazolecarboxamide. 10-Formyltetrahydrofolate + 1-(5'-Phosphoribosyl)-5-amino-4-imidazolecarboxamide <=> Tetrahydrofolate + 1-(5'-Phosphoribosyl)-5-formamido-4-imidazolecarboxamide (R04560, EC 2.1.2.3). Catalysed by phosphoribosylaminoimidazolecarboxamide formyltransferase / IMP cyclohydrolase: TBLA0B09310 (TBLA_0B09310), TBLA0H00350 (TBLA_0H00350).
Step 11: 1-(5'-Phosphoribosyl)-5-formamido-4-imidazolecarboxamide <=> IMP. IMP + H2O <=> 1-(5'-Phosphoribosyl)-5-formamido-4-imidazolecarboxamide (R01127, EC 3.5.4.10). Catalysed by phosphoribosylaminoimidazolecarboxamide formyltransferase / IMP cyclohydrolase: TBLA0B09310, TBLA0H00350.

Adenine ribonucleotide biosynthesis, IMP => ADP,ATP (module M00049, complete in this genome)
Step 1: IMP => N6-(1,2-Dicarboxyethyl)-AMP. GTP + IMP + L-Aspartate <=> GDP + Orthophosphate + N6-(1,2-Dicarboxyethyl)-AMP (R01135, EC 6.3.4.4). Catalysed by adenylosuccinate synthase: TBLA0G00240 (TBLA_0G00240).
Step 2: N6-(1,2-Dicarboxyethyl)-AMP => AMP. N6-(1,2-Dicarboxyethyl)-AMP <=> Fumarate + AMP (R01083, EC 4.3.2.2). Catalysed by adenylosuccinate lyase: TBLA0A08320.
Step 3: AMP <=> ADP. ATP + AMP <=> 2 ADP (R00127, EC 2.7.4.3). Catalysed by adenylate kinase: TBLA0I02630 (TBLA_0I02630); adenylate kinase: TBLA0E00520 (TBLA_0E00520). Alternatively: Nucleoside triphosphate + AMP <=> NDP + ADP (R00333, EC 2.7.4.10). Catalysed by nucleoside-triphosphate--adenylate kinase: TBLA0F03850 (TBLA_0F03850).
Step 4: ADP <=> ATP. ATP + NDP <=> ADP + Nucleoside triphosphate (R00331, EC 2.7.4.6). Catalysed by nucleoside-diphosphate kinase: TBLA0A00840 (TBLA_0A00840).

Guanine ribonucleotide biosynthesis, IMP => GDP,GTP (module M00050, complete in this genome)
Step 1: IMP => Xanthosine 5'-phosphate. IMP + NAD+ + H2O <=> Xanthosine 5'-phosphate + NADH + H+ (R01130, EC 1.1.1.205). Catalysed by IMP dehydrogenase: TBLA0E04590 (TBLA_0E04590).
Step 2: Xanthosine 5'-phosphate => GMP. ATP + Xanthosine 5'-phosphate + Ammonia <=> AMP + Diphosphate + GMP (R01230, EC 6.3.5.2). Catalysed by GMP synthase (glutamine-hydrolysing): TBLA0D01100 (TBLA_0D01100). Alternatively: ATP + Xanthosine 5'-phosphate + L-Glutamine + H2O <=> AMP + Diphosphate + GMP + L-Glutamate (R01231, EC 6.3.5.2). Catalysed by GMP synthase (glutamine-hydrolysing): TBLA0D01100.
Step 3: GMP <=> GDP. ATP + GMP <=> ADP + GDP (R00332, EC 2.7.4.8). Catalysed by guanylate kinase: TBLA0E02900 (TBLA_0E02900).
Step 4: GDP <=> GTP. ATP + GDP <=> ADP + GTP (R00330, EC 2.7.4.6). Catalysed by nucleoside-diphosphate kinase: TBLA0A00840.

Deoxyribonucleotide biosynthesis, ADP/GDP/CDP/UDP => dATP/dGTP/dCTP/dUTP (module M00053, complete in this genome)
Step 1: ADP => dADP. dADP + Thioredoxin disulfide + H2O <=> Thioredoxin + ADP (R02017, EC 1.17.4.1). Catalysed by ribonucleoside-diphosphate reductase subunit M1: TBLA0C04740 (TBLA_0C04740), TBLA0J01350 (TBLA_0J01350); ribonucleoside-diphosphate reductase subunit M2: TBLA0H02170 (TBLA_0H02170), TBLA0C05960 (TBLA_0C05960), TBLA0H02160 (TBLA_0H02160).
Step 2: dADP <=> dATP. ATP + dADP <=> ADP + dATP (R01137, EC 2.7.4.6). Catalysed by nucleoside-diphosphate kinase: TBLA0A00840.
Step 3: New starting compound: GDP => dGDP. dGDP + Thioredoxin disulfide + H2O <=> GDP + Thioredoxin (R02019, EC 1.17.4.1). Catalysed by ribonucleoside-diphosphate reductase subunit M1: TBLA0C04740, TBLA0J01350; ribonucleoside-diphosphate reductase subunit M2: TBLA0H02170, TBLA0C05960, TBLA0H02160.
Step 4: dGDP <=> dGTP. ATP + dGDP <=> ADP + dGTP (R01857, EC 2.7.4.6). Catalysed by nucleoside-diphosphate kinase: TBLA0A00840.
Step 5: New starting compound: CDP => dCDP. dCDP + Thioredoxin disulfide + H2O <=> Thioredoxin + CDP (R02024, EC 1.17.4.1). Catalysed by ribonucleoside-diphosphate reductase subunit M1: TBLA0C04740, TBLA0J01350; ribonucleoside-diphosphate reductase subunit M2: TBLA0H02170, TBLA0C05960, TBLA0H02160.
Step 6: dCDP => dCTP. ATP + dCDP <=> ADP + dCTP (R02326, EC 2.7.4.6). Catalysed by nucleoside-diphosphate kinase: TBLA0A00840.
Step 7: New starting compound: UDP => dUDP. dUDP + Thioredoxin disulfide + H2O <=> Thioredoxin + UDP (R02018, EC 1.17.4.1). Catalysed by ribonucleoside-diphosphate reductase subunit M1: TBLA0C04740, TBLA0J01350; ribonucleoside-diphosphate reductase subunit M2: TBLA0H02170, TBLA0C05960, TBLA0H02160.
Step 8: dUDP => dUTP. ATP + dUDP <=> ADP + dUTP (R02331, EC 2.7.4.6). Catalysed by nucleoside-diphosphate kinase: TBLA0A00840.

Further reactions
  AMP => IMP. AMP + H2O <=> IMP + Ammonia (R00181, EC 3.5.4.6). Catalysed by AMP deaminase: TBLA0E02840 (TBLA_0E02840), TBLA0C01920 (TBLA_0C01920).
  IMP => Inosine. IMP + H2O <=> Inosine + Orthophosphate (R01126, EC 3.1.3.99, 3.1.3.-). Catalysed by IMP and pyridine-specific 5'-nucleotidase: TBLA0D01760 (TBLA_0D01760).
  Inosine <=> Hypoxanthine. Inosine + Orthophosphate <=> Hypoxanthine + alpha-D-Ribose 1-phosphate (R01863, EC 2.4.2.1). Catalysed by purine-nucleoside phosphorylase: TBLA0F02380 (TBLA_0F02380).
  Guanosine <=> Guanine. Guanosine + Orthophosphate <=> Guanine + alpha-D-Ribose 1-phosphate (R02147, EC 2.4.2.1). Catalysed by purine-nucleoside phosphorylase: TBLA0F02380.
  D-Ribose 5-phosphate => 5-Phospho-alpha-D-ribose 1-diphosphate. ATP + D-Ribose 5-phosphate <=> AMP + 5-Phospho-alpha-D-ribose 1-diphosphate (R01049, EC 2.7.6.1). Catalysed by ribose-phosphate pyrophosphokinase: TBLA0D00610 (TBLA_0D00610), TBLA0G02320 (TBLA_0G02320), TBLA0I03110 (TBLA_0I03110), TBLA0I01500 (TBLA_0I01500), TBLA0C02110 (TBLA_0C02110), TBLA0F00830 (TBLA_0F00830).
  1-(5'-Phosphoribosyl)-5-amino-4-imidazolecarboxamide <=> 5-Amino-4-imidazolecarboxyamide. 1-(5'-Phosphoribosyl)-5-amino-4-imidazolecarboxamide + Diphosphate <=> 5-Amino-4-imidazolecarboxyamide + 5-Phospho-alpha-D-ribose 1-diphosphate (R04378, EC 2.4.2.7). Catalysed by adenine phosphoribosyltransferase: TBLA0E03020 (TBLA_0E03020).
  Adenine => Hypoxanthine. Adenine + H2O <=> Hypoxanthine + Ammonia (R01244, EC 3.5.4.2). Catalysed by adenine deaminase: TBLA0D00240 (TBLA_0D00240).
  Hypoxanthine => IMP. IMP + Diphosphate <=> Hypoxanthine + 5-Phospho-alpha-D-ribose 1-diphosphate (R01132, EC 2.4.2.8). Catalysed by hypoxanthine phosphoribosyltransferase: TBLA0A02490 (TBLA_0A02490).
  Adenine <=> Deoxyadenosine. Deoxyadenosine + Orthophosphate <=> Adenine + 2-Deoxy-D-ribose 1-phosphate (R02557, EC 2.4.2.1). Catalysed by purine-nucleoside phosphorylase: TBLA0F02380.
  dAMP <=> dADP. ATP + dAMP <=> ADP + dADP (R01547, EC 2.7.4.3). Catalysed by adenylate kinase: TBLA0I02630; adenylate kinase: TBLA0E00520.
  dAMP <=> Deoxyadenosine. dAMP + H2O <=> Deoxyadenosine + Orthophosphate (R02088, EC 3.1.3.89). Catalysed by 5'-deoxynucleotidase: TBLA0A01800 (TBLA_0A01800).
  Deoxyinosine <=> Hypoxanthine. Deoxyinosine + Orthophosphate <=> Hypoxanthine + 2-Deoxy-D-ribose 1-phosphate (R02748, EC 2.4.2.1). Catalysed by purine-nucleoside phosphorylase: TBLA0F02380.
  AMP <=> Adenine. AMP + Diphosphate <=> Adenine + 5-Phospho-alpha-D-ribose 1-diphosphate (R00190, EC 2.4.2.7). Catalysed by adenine phosphoribosyltransferase: TBLA0E03020.
  Adenosine <=> AMP. ATP + Adenosine <=> ADP + AMP (R00185, EC 2.7.1.20). Catalysed by adenosine kinase: TBLA0J00320 (TBLA_0J00320).
  Adenosine <=> Adenine. Adenosine + Orthophosphate <=> Adenine + alpha-D-Ribose 1-phosphate (R01561, EC 2.4.2.1). Catalysed by purine-nucleoside phosphorylase: TBLA0F02380.
  Xanthine => Xanthosine 5'-phosphate. Xanthosine 5'-phosphate + Diphosphate <=> Xanthine + 5-Phospho-alpha-D-ribose 1-diphosphate (R02142, EC 2.4.2.8). Catalysed by hypoxanthine phosphoribosyltransferase: TBLA0A02490.
  Xanthosine <=> Xanthine. Xanthosine + Orthophosphate <=> Xanthine + alpha-D-Ribose 1-phosphate (R02297, EC 2.4.2.1). Catalysed by purine-nucleoside phosphorylase: TBLA0F02380.
  ADP => AMP. ADP + H2O <=> AMP + Orthophosphate (R00122, EC 3.6.1.5). Catalysed by Golgi apyrase: TBLA0A01060 (TBLA_0A01060).
  ADP => P1,P4-Bis(5'-adenosyl)tetraphosphate. ADP + ATP <=> Orthophosphate + P1,P4-Bis(5'-adenosyl)tetraphosphate (R00126, EC 2.7.7.53). Catalysed by sulfate adenylyltransferase (ADP) / ATP adenylyltransferase: TBLA0A05020 (TBLA_0A05020).
  ATP => ADP. ATP + H2O <=> ADP + Orthophosphate (R00086, EC 3.6.1.5). Catalysed by Golgi apyrase: TBLA0A01060.
  ATP => 3',5'-Cyclic AMP. ATP <=> 3',5'-Cyclic AMP + Diphosphate (R00089, EC 4.6.1.1). Catalysed by adenylate cyclase: TBLA0C06140 (TBLA_0C06140), TBLA0C03630 (TBLA_0C03630).
  3',5'-Cyclic AMP => AMP. 3',5'-Cyclic AMP + H2O <=> AMP (R00191, EC 3.1.4.17). Catalysed by 3',5'-cyclic-nucleotide phosphodiesterase: TBLA0A04440 (TBLA_0A04440), TBLA0E00160 (TBLA_0E00160).
  Guanine => GMP. GMP + Diphosphate <=> Guanine + 5-Phospho-alpha-D-ribose 1-diphosphate (R01229, EC 2.4.2.8). Catalysed by hypoxanthine phosphoribosyltransferase: TBLA0A02490.
  GDP => GMP. GDP + H2O <=> GMP + Orthophosphate (R00328, EC 3.6.1.5). Catalysed by Golgi apyrase: TBLA0A01060.
  dGTP => dGMP. dGTP + H2O <=> dGMP + Diphosphate (R01855, EC 3.6.1.-). Catalysed by XTP/dITP diphosphohydrolase: TBLA0A08640 (TBLA_0A08640).
  dGMP <=> Deoxyguanosine. dGMP + H2O <=> Deoxyguanosine + Orthophosphate (R01968, EC 3.1.3.89). Catalysed by 5'-deoxynucleotidase: TBLA0A01800.
  dGMP <=> dGDP. ATP + dGMP <=> ADP + dGDP (R02090, EC 2.7.4.8). Catalysed by guanylate kinase: TBLA0E02900.
  N6-Succino-2-amino-2'-deoxyadenylate => dZMP. N6-Succino-2-amino-2'-deoxyadenylate <=> dZMP + Fumarate (R12851, EC 4.3.2.2). Catalysed by adenylosuccinate lyase: TBLA0A08320.
  dZMP => dZDP. dZMP + ATP <=> dZDP + ADP (R12852, EC 2.7.4.8). Catalysed by guanylate kinase: TBLA0E02900.
  dZDP => dZTP. dZDP + ATP <=> dZTP + ADP (R12853, EC 2.7.4.6). Catalysed by nucleoside-diphosphate kinase: TBLA0A00840.
  Deoxyguanosine <=> Guanine. Deoxyguanosine + Orthophosphate <=> Guanine + 2-Deoxy-D-ribose 1-phosphate (R01969, EC 2.4.2.1). Catalysed by purine-nucleoside phosphorylase: TBLA0F02380.
  GTP => GDP. GTP + H2O <=> GDP + Orthophosphate (R00335, EC 3.6.1.5). Catalysed by Golgi apyrase: TBLA0A01060.
  Guanosine 3'-diphosphate 5'-triphosphate <=> Guanosine 3',5'-bis(diphosphate). Guanosine 3'-diphosphate 5'-triphosphate + H2O <=> Guanosine 3',5'-bis(diphosphate) + Orthophosphate (R03409, EC 3.6.1.11). Catalysed by exopolyphosphatase: TBLA0E04930 (TBLA_0E04930).
  GTP => 3',5'-Cyclic GMP. GTP <=> 3',5'-Cyclic GMP + Diphosphate (R00434, EC 4.6.1.1). Catalysed by adenylate cyclase: TBLA0C06140, TBLA0C03630.
  3',5'-Cyclic GMP => GMP. 3',5'-Cyclic GMP + H2O <=> GMP (R01234, EC 3.1.4.17). Catalysed by 3',5'-cyclic-nucleotide phosphodiesterase: TBLA0A04440, TBLA0E00160.
  P1,P3-Bis(5'-adenosyl) triphosphate => ADP. P1,P3-Bis(5'-adenosyl) triphosphate + H2O <=> ADP + AMP (R00187, EC 3.6.1.29). Catalysed by bis(5'-adenosyl)-triphosphatase: TBLA0C03440 (TBLA_0C03440).
  ITP => IDP. ITP + H2O <=> IDP + Orthophosphate (R00719, EC 3.6.1.5). Catalysed by Golgi apyrase: TBLA0A01060.
  IDP <=> ITP. ATP + IDP <=> ADP + ITP (R00722, EC 2.7.4.6). Catalysed by nucleoside-diphosphate kinase: TBLA0A00840.
  ITP => IMP. ITP + H2O <=> IMP + Diphosphate (R00720, EC 3.6.1.66). Catalysed by XTP/dITP diphosphohydrolase: TBLA0A08640.
  IDP => IMP. IDP + H2O <=> IMP + Orthophosphate (R00961, EC 3.6.1.5). Catalysed by Golgi apyrase: TBLA0A01060.
  ADP-ribose => D-Ribose 5-phosphate. ADP-ribose + H2O <=> AMP + D-Ribose 5-phosphate (R01054, EC 3.6.1.13, 3.6.1.-). Catalysed by ADP-ribose diphosphatase: TBLA0F01210 (TBLA_0F01210).
  alpha-D-Ribose 1-phosphate <=> D-Ribose 5-phosphate (R01057, EC 5.4.2.2). Catalysed by phosphoglucomutase: TBLA0B09010 (TBLA_0B09010), TBLA0B03250 (TBLA_0B03250), TBLA0I01380 (TBLA_0I01380).
  XTP => Xanthosine 5'-phosphate. XTP + H2O <=> Xanthosine 5'-phosphate + Diphosphate (R02720, EC 3.6.1.66). Catalysed by XTP/dITP diphosphohydrolase: TBLA0A08640.
  dIDP <=> dITP. ATP + dIDP <=> ADP + dITP (R03530, EC 2.7.4.6). Catalysed by nucleoside-diphosphate kinase: TBLA0A00840.
  dITP => 2'-Deoxyinosine 5'-phosphate. dITP + H2O <=> 2'-Deoxyinosine 5'-phosphate + Diphosphate (R03531, EC 3.6.1.66). Catalysed by XTP/dITP diphosphohydrolase: TBLA0A08640.
  Sulfate => Adenylyl sulfate. ATP + Sulfate <=> Diphosphate + Adenylyl sulfate (R00529, EC 2.7.7.4). Catalysed by sulfate adenylyltransferase: TBLA0B07720 (TBLA_0B07720).
  Adenylyl sulfate => 3'-Phosphoadenylyl sulfate. ATP + Adenylyl sulfate <=> ADP + 3'-Phosphoadenylyl sulfate (R00509, EC 2.7.1.25). Catalysed by adenylylsulfate kinase: TBLA0B05430 (TBLA_0B05430).
  Adenylyl sulfate => P1,P4-Bis(5'-adenosyl)tetraphosphate. Adenylyl sulfate + ATP <=> Sulfate + P1,P4-Bis(5'-adenosyl)tetraphosphate (R01618, EC 2.7.7.53). Catalysed by sulfate adenylyltransferase (ADP) / ATP adenylyltransferase: TBLA0A05020.

Modules complete in this genome
  De novo purine biosynthesis, PRPP + glutamine => IMP (M00048)
  Adenine ribonucleotide biosynthesis, IMP => ADP,ATP (M00049)
  Guanine ribonucleotide biosynthesis, IMP => GDP,GTP (M00050)
  Deoxyribonucleotide biosynthesis, ADP/GDP/CDP/UDP => dATP/dGTP/dCTP/dUTP (M00053)
  PRPP biosynthesis, ribose-5P => PRPP (M00005)
